Quorum sensing - Saccharothrix isguenensis
KEGG pathway sisg02024
Organism: Saccharothrix isguenensis (Prokaryotes > Bacteria > Actinomycetota > Saccharothrix)
Derived from the reference map by orthology, which does not show that the pathway is active here.
Only part of this genome's gene assignments is listed here.
Class: Cellular Processes > Cellular community - prokaryotes

[Genes]
secG (ACRAKI_25975): preprotein translocase subunit SecG [K03075]
